Membrane Metabolism in Knoellia flava TL1
Subsystem of EMBL GEMs Knoellia flava TL1, a genome-scale metabolic model of Knoellia flava TL1. It holds 9 reactions and 1 gene.
The model file names no subsystems; reactions are grouped by the subsystem or pathway that their identifiers have in BiGG, VMH, KEGG or MetaCyc, so a group may be only a fragment of its pathway.

- 3 H+ + (S)-Methylmalonyl-CoA + 2 Nicotinamide adenine dinucleotide phosphate - reduced + Arachidic acid -> CO2 + Coenzyme A + H2O + 2 Nicotinamide adenine dinucleotide phosphate + Methyl behenic acid in the cytosol. FASm220, encoded by WP_035945549.1.
- 3 H+ + (S)-Methylmalonyl-CoA + 2 Nicotinamide adenine dinucleotide phosphate - reduced + Methyl behenic acid -> CO2 + Coenzyme A + H2O + 2 Nicotinamide adenine dinucleotide phosphate + Dimethyl lignoceric acid in the cytosol. FASm240, encoded by WP_035945549.1.
- 3 H+ + (S)-Methylmalonyl-CoA + 2 Nicotinamide adenine dinucleotide phosphate - reduced + Dimethyl lignoceric acid -> CO2 + Coenzyme A + H2O + 2 Nicotinamide adenine dinucleotide phosphate + Tri-methyl hexacosanoate in the cytosol. FASm260, encoded by WP_035945549.1.
- 3 H+ + (S)-Methylmalonyl-CoA + 2 Nicotinamide adenine dinucleotide phosphate - reduced + Tri-methyl hexacosanoate -> CO2 + Coenzyme A + H2O + 2 Nicotinamide adenine dinucleotide phosphate + Tetra-methyl octacosanoate in the cytosol. FASm280, encoded by WP_035945549.1.
- 2 H+ + 2 Tetra-methyl octacosanoate + Phthiocerol A -> 2 H2O + Phthiocerol dimycocerosate A (Mtb) in the cytosol. PDIMAS, no gene assigned.
- 14 H+ + 2 Malonyl-CoA + 2 (S)-Methylmalonyl-CoA + 10 Nicotinamide adenine dinucleotide phosphate - reduced + Eicosanoyl-ACP (n-C20:0) -> 2 CO2 + 4 Coenzyme A + 5 H2O + 10 Nicotinamide adenine dinucleotide phosphate + Phthiocerol precursor bound ACP in the cytosol. PREPTHS, no gene assigned.
- H2O + Phthiocerol precursor bound ACP -> Acyl carrier protein + H+ + Phthiocerol precursor in the cytosol. PREPHACPH, no gene assigned.
- H+ + Phthiocerol precursor -> CO2 + Phthiodolone in the cytosol. PHTHDLS, no gene assigned.
- S-Adenosyl-L-methionine + Nicotinamide adenine dinucleotide phosphate - reduced + Phthiodolone -> S-Adenosyl-L-homocysteine + Nicotinamide adenine dinucleotide phosphate + Phthiocerol A in the cytosol. PHTHS, no gene assigned.